Organism: Anabaenopsis circularis NIES-21. Proteins placed by automatic annotation (unreviewed entries).

Sub-pathway: S-methyl-5-thio-alpha-D-ribose 1-phosphate from S-methyl-5'-thioadenosine (phosphorylase route)
Step 1 of 1: S-methyl-5'-thioadenosine phosphorylase (EC 2.4.2.28). Genes: mtnP (NIES21_18840, A0A1Z4GEX5)
  S-methyl-5'-thioadenosine + phosphate = 5-(methylsulfanyl)-alpha-D-ribose 1-phosphate + adenine [RHEA:11852]

Sub-pathway: L-methionine from S-methyl-5-thio-alpha-D-ribose 1-phosphate
Step 1 of 6: S-methyl-5-thioribose-1-phosphate isomerase (EC 5.3.1.23). Genes: mtnA (NIES21_36580, A0A1Z4GKC3)
  5-(methylsulfanyl)-alpha-D-ribose 1-phosphate = 5-(methylsulfanyl)-D-ribulose 1-phosphate [RHEA:19989]

Pathway: L-methionine biosynthesis via salvage pathway (amino-acid biosynthesis) in Anabaenopsis circularis NIES-21.
